EMBL GEMs Legionella tunisiensis LegM: Fatty Acid Metabolism
Organism: Legionella tunisiensis LegM
4 reactions.
The model file names no subsystems; reactions are grouped by the subsystem or pathway that their identifiers have in BiGG, VMH, KEGG or MetaCyc, so a group may be only a fragment of its pathway.

1. FAO10
   ATP + 9 Coenzyme A + 7 Flavin adenine dinucleotide oxidized + 8 H2O + 8 Nicotinamide adenine dinucleotide + Octadecenoate (n-C18:1) -> 9 Acetyl-CoA + AMP + 7 Flavin adenine dinucleotide reduced + 8 H+ + 8 Nicotinamide adenine dinucleotide - reduced + Diphosphate  (cytosol)

2. PLIPA1E160, EC 3.1.1.32
   H2O + Phosphatidylethanolamine (dihexadecanoyl, n-C16:0) -> 2-Acyl-sn-glycero-3-phosphoethanolamine (n-C16:0) + H+ + Hexadecanoate (n-C16:0)  (cytosol)

3. PLIPA1E180, EC 3.1.1.32
   H2O + Phosphatidylethanolamine (dioctadecanoyl, n-C18:0) -> 2-Acyl-sn-glycero-3-phosphoethanolamine (n-C18:0) + H+ + Octadecanoate (n-C18:0)  (cytosol)

4. Fatty acid oxidation (octadecanoate)
   ATP + 9 Coenzyme A + 8 Flavin adenine dinucleotide oxidized + 8 H2O + 8 Nicotinamide adenine dinucleotide + Octadecanoate (n-C18:0) -> 9 Acetyl-CoA + AMP + 8 Flavin adenine dinucleotide reduced + 8 H+ + 8 Nicotinamide adenine dinucleotide - reduced + Diphosphate  (cytosol)